L-tryptophan degradation via kynurenine pathway in Stenotrophomonas beteli

Class: Amino-acid degradation. Proteins placed by automatic annotation (unreviewed entries).

Sub-pathway: L-kynurenine from L-tryptophan
Step 1 of 2: tryptophan 2,3-dioxygenase (EC 1.13.11.11). Genes: kynA (ARC23_14880, A0A0R0AX14)
  L-tryptophan + O2 = N-formyl-L-kynurenine [RHEA:24536]
